Cobalamine/B12 biosynthesis in Sediminicoccus rosea KRV36

Genome GCF_023243115.1 (Alphaproteobacteria); 6 of 24 orthologous groups present.

- CysG, Uroporphyrinogen-III C-methyltransferase (COG0007; EC 2.1.1.107): LHU95_RS18085 (WP_248708344.1, 273 aa), LHU95_RS18785 (WP_248708481.1, 441 aa)
- CobN, Cobalamin biosynthesis protein CobN, Mg-chelatase (COG1429; EC 6.6.1.2): LHU95_RS13945 (WP_248707567.1, 1185 aa)
- CobT2, Cobalamin biosynthesis cobaltochelatase CobT subunit (COG4547; EC 6.6.1.2): LHU95_RS22980 (WP_248709279.1, 621 aa)
- BtuR, ATP:corrinoid adenosyltransferase (COG2109; EC 2.5.1.17): LHU95_RS22745 (WP_248709235.1, 200 aa)
- CobS, Cobalamin synthase CobS (adenosylcobinamide-GDP ribazoletransferase) (COG0368; EC 2.7.8.26): LHU95_RS22735 (WP_248709233.1, 257 aa)
- CobT, NaMN:DMB phosphoribosyltransferase (COG2038; EC 2.4.2.21): LHU95_RS22730 (WP_248709232.1, 339 aa)
Not found in this genome: CobF (COG2243), CobJ (COG1010), CobM (COG2875), CobK (COG2099), CobL (COG2241), CobL (COG2242), CobH (COG2082), CobB (COG1797), PduO (COG2096), CobQ (COG1492), CbiB (COG1270), CobY (COG2266), CobU (COG2087), CbiK (COG4822), SirB (COG2138), CbiG (COG2073), CbiD (COG1903), CbiZ (COG1865)
